# C5-Branched dibasic acid metabolism - Pseudothermotoga thermarum
KEGG pathway tta00660
Organism: Pseudothermotoga thermarum (Prokaryotes > Bacteria > Thermotogota > Pseudothermotoga)
The steps and any description are KEGG's general ones. This genome's genes are matched to them by orthology.
Only part of this genome's gene assignments is listed here.
Class: Metabolism > Carbohydrate metabolism

[Reactions]
- (R)-2-Methylmalate <=> 2-Methylmaleate. (R)-2-Methylmalate <=> 2-Methylmaleate + H2O (R03896, EC 4.2.1.35). Catalysed by 3-isopropylmalate/(R)-2-methylmalate dehydratase large subunit: Theth_0499.
- 2-Methylmaleate <=> D-erythro-3-Methylmalate. 2-Methylmaleate + H2O <=> D-erythro-3-Methylmalate (R03898, EC 4.2.1.35). Catalysed by 3-isopropylmalate/(R)-2-methylmalate dehydratase large subunit: Theth_0499.
- Pyruvate => (S)-2-Acetolactate. (S)-2-Acetolactate + CO2 <=> 2 Pyruvate (R00226, EC 2.2.1.6). Catalysed by acetolactate synthase I/II/III large subunit: Theth_0200; acetolactate synthase I/III small subunit: Theth_0199.
